MELO3C010237 targets
Cucumis melo, PlantRegMap

Method: promoter scan with the factor's binding motif, no further support

Genes with the motif in their promoter (452):
MELO3C017991, MELO3C005006, MELO3C006338, MELO3C013855, MELO3C015652, MELO3C011358, MELO3C011144, MELO3C023112, MELO3C010318, MELO3C020153, MELO3C023827, MELO3C012953, MELO3C010809, MELO3C003098, MELO3C013353, MELO3C017030, MELO3C003036, MELO3C011482, MELO3C022102, MELO3C008652, MELO3C015924, MELO3C007651, MELO3C017642, MELO3C014187, MELO3C019501,
MELO3C013714, MELO3C023999, MELO3C002670, MELO3C000946, MELO3C003746, MELO3C024262, MELO3C017136, MELO3C025660, MELO3C008574, MELO3C001433, MELO3C025430, MELO3C014924, MELO3C025259, MELO3C012506, MELO3C005962, MELO3C012136, MELO3C010043, MELO3C005370, MELO3C017244, MELO3C015030, MELO3C020209, MELO3C009697, MELO3C011317, MELO3C018201, MELO3C010864,
MELO3C013195, MELO3C004118, MELO3C006468, MELO3C012078, MELO3C018042, MELO3C003466, MELO3C023021, MELO3C008222, MELO3C007813, MELO3C015398, MELO3C012866, MELO3C005000, MELO3C004008, MELO3C027379, MELO3C018379, MELO3C004025, MELO3C007732, MELO3C024943, MELO3C024092, MELO3C021292, MELO3C003467, MELO3C020262, MELO3C015199, MELO3C015936, MELO3C013435,
MELO3C011909, MELO3C024466, MELO3C005828, MELO3C022602, MELO3C007931, MELO3C024206, MELO3C012493, MELO3C005235, MELO3C007801, MELO3C004115, MELO3C020134, MELO3C015910, MELO3C022100, MELO3C018170, MELO3C002060, MELO3C018753, MELO3C016252, MELO3C001976, MELO3C020392, MELO3C021562, MELO3C005369, MELO3C009323, MELO3C021928, MELO3C018465, MELO3C008318,
MELO3C013184, MELO3C007397, MELO3C017833, MELO3C002150, MELO3C018930, MELO3C007184, MELO3C004862, MELO3C022899, MELO3C015207, MELO3C003819, MELO3C002868, MELO3C007013, MELO3C002145, MELO3C025983, MELO3C011819, MELO3C003221, MELO3C021226, MELO3C009018, MELO3C024449, MELO3C010625, MELO3C007155, MELO3C006142, MELO3C013811, MELO3C020319, MELO3C014720,
MELO3C006158, MELO3C020614, MELO3C020279, MELO3C002084, MELO3C021067, MELO3C022090, MELO3C019312, MELO3C019746, MELO3C012461, MELO3C024751, MELO3C026427, MELO3C007811, MELO3C020151, MELO3C010911, MELO3C012072, MELO3C009830, MELO3C015191, MELO3C010941, MELO3C026457, MELO3C018043, MELO3C008505, MELO3C009511, MELO3C025608, MELO3C015111, MELO3C003133,
MELO3C003766, MELO3C017134, MELO3C014946, MELO3C017211, MELO3C012410, MELO3C012756, MELO3C013593, MELO3C019356, MELO3C007559, MELO3C018778, MELO3C009195, MELO3C016045, MELO3C025537, MELO3C007678, MELO3C019469, MELO3C004720, MELO3C011507, MELO3C025581, MELO3C005407, MELO3C023523, MELO3C018902, MELO3C001247, MELO3C023767, MELO3C025164, MELO3C017195,
MELO3C013748, MELO3C007840, MELO3C025029, MELO3C024024, MELO3C026776, MELO3C007465, MELO3C012534, MELO3C007330, MELO3C011122, MELO3C026548, MELO3C022302, MELO3C006344, MELO3C013375, MELO3C002320, MELO3C015326, MELO3C008685, MELO3C023548, MELO3C017783, MELO3C014787, MELO3C008537, MELO3C008489, MELO3C016706, MELO3C005636, MELO3C022579, MELO3C009433,
MELO3C021091, MELO3C024697, MELO3C025705, MELO3C014822, MELO3C003150, MELO3C006086, MELO3C022056, MELO3C013879, MELO3C008127, MELO3C016845, MELO3C008817, MELO3C017323, MELO3C022057, MELO3C011826, MELO3C003015, MELO3C024055, MELO3C015551, MELO3C022327, MELO3C005471, MELO3C026264, MELO3C011617, MELO3C002018, MELO3C003265, MELO3C007768, MELO3C003127,
MELO3C016004, MELO3C020518, MELO3C020941, MELO3C004701, MELO3C010623, MELO3C026212, MELO3C009881, MELO3C021952, MELO3C017698, MELO3C012628, MELO3C023245, MELO3C010543, MELO3C022905, MELO3C011133, MELO3C024377, MELO3C021940, MELO3C013788, MELO3C003968, MELO3C005290, MELO3C023000, MELO3C011945, MELO3C006941, MELO3C018980, MELO3C024261, MELO3C004191,
MELO3C007805, MELO3C017862, MELO3C003332, MELO3C016014, MELO3C018602, MELO3C005588, MELO3C023195, MELO3C003726, MELO3C011087, MELO3C018354, MELO3C005671, MELO3C008095, MELO3C006432, MELO3C011822, MELO3C026545, MELO3C008785, MELO3C014577, MELO3C023294, MELO3C007804, MELO3C016875, MELO3C021268, MELO3C026728, MELO3C013455, MELO3C011077, MELO3C006059,
MELO3C023636, MELO3C003517, MELO3C015026, MELO3C002581, MELO3C003577, MELO3C020007, MELO3C008468, MELO3C023769, MELO3C026245, MELO3C014009, MELO3C002674, MELO3C020222, MELO3C027397, MELO3C012001, MELO3C005180, MELO3C023086, MELO3C005735, MELO3C001940, MELO3C010177, MELO3C007427, MELO3C014384, MELO3C010074, MELO3C003479, MELO3C010405, MELO3C020530,
MELO3C019037, MELO3C026316, MELO3C006841, MELO3C017500, MELO3C026640, MELO3C012141, MELO3C008246, MELO3C002504, MELO3C006264, MELO3C017569, MELO3C018300, MELO3C006285, MELO3C023244, MELO3C008486, MELO3C007248, MELO3C020843, MELO3C019633, MELO3C003671, MELO3C017722, MELO3C020163, MELO3C000807, MELO3C025323, MELO3C012965, MELO3C015374, MELO3C011556,
MELO3C025864, MELO3C020963, MELO3C018308, MELO3C026840, MELO3C011588, MELO3C026598, MELO3C006544, MELO3C022356, MELO3C027144, MELO3C017166, MELO3C017133, MELO3C007466, MELO3C008701, MELO3C022797, MELO3C026920, MELO3C009431, MELO3C009377, MELO3C018003, MELO3C011961, MELO3C022975, MELO3C001975, MELO3C012937, MELO3C011652, MELO3C001049, MELO3C012039,
MELO3C009381, MELO3C006260, MELO3C008819, MELO3C002374, MELO3C022926, MELO3C015602, MELO3C000278, MELO3C022639, MELO3C006757, MELO3C002669, MELO3C023229, MELO3C014499, MELO3C016509, MELO3C006569, MELO3C016657, MELO3C015046, MELO3C012564, MELO3C021362, MELO3C015196, MELO3C012149, MELO3C002744, MELO3C026293, MELO3C001605, MELO3C004750, MELO3C004575,
MELO3C009948, MELO3C007643, MELO3C009342, MELO3C013303, MELO3C007673, MELO3C007441, MELO3C004194, MELO3C005040, MELO3C023869, MELO3C012968, MELO3C013573, MELO3C015894, MELO3C010224, MELO3C010594, MELO3C004814, MELO3C020652, MELO3C017276, MELO3C024228, MELO3C006726, MELO3C017095, MELO3C020174, MELO3C004962, MELO3C008877, MELO3C012361, MELO3C005400,
MELO3C012887, MELO3C026326, MELO3C005410, MELO3C003366, MELO3C010520, MELO3C015737, MELO3C007634, MELO3C017014, MELO3C016370, MELO3C002322, MELO3C000011, MELO3C024117, MELO3C006225, MELO3C010371, MELO3C010736, MELO3C003220, MELO3C023067, MELO3C005122, MELO3C023979, MELO3C013193, MELO3C017990, MELO3C022715, MELO3C019481, MELO3C017347, MELO3C014596,
MELO3C015961, MELO3C019274, MELO3C025436, MELO3C008346, MELO3C003755, MELO3C020193, MELO3C008233, MELO3C007708, MELO3C017483, MELO3C012757, MELO3C015535, MELO3C006407, MELO3C019365, MELO3C012220, MELO3C003629, MELO3C009430, MELO3C009909, MELO3C018163, MELO3C016063, MELO3C006679, MELO3C021911, MELO3C018295, MELO3C006611, MELO3C026845, MELO3C019123,
MELO3C015572, MELO3C000604
